A KEGG organism pathway
Organism: Microbacterium limosum (Prokaryotes > Bacteria > Actinomycetota > Microbacterium)
The steps and any description are KEGG's general ones. This genome's genes are matched to them by orthology.

Interactions and regulation (reference wiring, genes placed by orthology)
- ptsP activates RYJ27_09015 [ptsH]/RYJ27_09030 [ptsH] by phosphorylation.
- RYJ27_09015 [ptsH]/RYJ27_09030 [ptsH] activates RYJ27_09025 [celA] and RYJ27_09045 [cmtB]/RYJ27_09040 [mtlA] by phosphorylation.
- RYJ27_09045 [cmtB]/RYJ27_09040 [mtlA] is linked to D-Mannitol 1-phosphate (relation type not given).
- RYJ27_09025 [celA] is linked to N,N'-Diacetylchitobiose 6'-phosphate/6-Phospho-beta-D-glucosyl-(1,4)-D-glucose (relation type not given).
- RYJ27_09015 [ptsH]/RYJ27_09030 [ptsH] activates RYJ27_07320 [fruA] by phosphorylation.
- RYJ27_07325 [fruK] is linked to beta-D-Fructose 1,6-bisphosphate (relation type not given).
- Mannitol is linked to RYJ27_09045 [cmtB]/RYJ27_09040 [mtlA] (relation type not given).
- Cellobiose/Chitobiose is linked to RYJ27_09025 [celA] (relation type not given).

Genes
- ptsP (RYJ27_09035): phosphoenolpyruvate--protein phosphotransferase [K08483; EC 2.7.3.9]
- RYJ27_09015: HPr family phosphocarrier protein [K02784]
- RYJ27_09030: HPr family phosphocarrier protein [K02784]
- RYJ27_09045: PTS sugar transporter subunit IIA [K02798; EC 2.7.1.197]
- RYJ27_09040: PTS mannitol transporter subunit IICB [K02800; EC 2.7.1.197]
- RYJ27_09025: PTS sugar transporter [K02760; EC 2.7.1.196, 2.7.1.205]
- RYJ27_07320: fructose-specific PTS transporter subunit EIIC [K02770; EC 2.7.1.202]
- RYJ27_07325: 1-phosphofructokinase [K00882; EC 2.7.1.56]

The pathway described above: Phosphotransferase system (PTS) - Microbacterium limosum
KEGG pathway mliy02060
Class: Environmental Information Processing > Membrane transport

The phosphoenolpyruvate (PEP)-dependent phosphotransferase system (PTS) is a major mechanism used by bacteria for uptake of carbohydrates, particularly hexoses, hexitols, and disaccharides, where the source of energy is from PEP. The PTS consists of two general components, enzyme I (EI) and histidine phosphocarrier protein (HPr), and of membrane-bound sugar specific permeases (enzymes II). Each enzyme II (EII) complex consists of one or two hydrophobic integral membrane domains (domains C and D) and two hydrophilic domains (domains A and B). EII complexes may exist as distinct proteins or as a single multidomain protein. The PTS catalyzes the uptake of carbohydrates and their conversion into their respective phosphoesters during transport. There are four successive phosphoryl transfers in the PTS. Initial autophosphorylation of EI, using PEP as a substrate, is followed by transfer of the phosphoryl group from EI to HPr. EIIA catalyzes the self-phosphoryl transfer from HPr after which the phosphoryl group is transferred to histidine or cysteine residues of EIIB. The sugar is transported through the membrane-bound EIIC and is phosphorylated by the appropriate sugar-specific EIIB.
